# Glycerophospholipid metabolism - Lottia gigantea (owl limpet)
KEGG pathway lgi00564
Organism: Lottia gigantea (owl limpet) (Eukaryotes > Animals > other Protostomes > Mollusks)
The steps and any description are KEGG's general ones. This genome's genes are matched to them by orthology.
Class: Metabolism > Lipid metabolism

Phosphatidylcholine (PC) biosynthesis, choline => PC (module M00090, complete in this genome)
1) Choline => Choline phosphate. ATP + Choline <=> ADP + Choline phosphate (R01021, EC 2.7.1.32). Catalysed by choline/ethanolamine kinase: LOTGIDRAFT_116872.
2) Choline phosphate => CDP-choline. CTP + Choline phosphate <=> Diphosphate + CDP-choline (R01890, EC 2.7.7.15). Catalysed by choline-phosphate cytidylyltransferase: LOTGIDRAFT_109755.
3) CDP-choline => Phosphatidylcholine. CDP-choline + 1,2-Diacyl-sn-glycerol <=> CMP + Phosphatidylcholine (R01321, EC 2.7.8.2). Catalysed by choline/ethanolamine phosphotransferase: LOTGIDRAFT_136765.

Phosphatidylcholine (PC) biosynthesis, PE => PC (module M00091, complete in this genome)
1) Phosphatidylethanolamine => Phosphatidyl-N-methylethanolamine. S-Adenosyl-L-methionine + Phosphatidylethanolamine <=> S-Adenosyl-L-homocysteine + Phosphatidyl-N-methylethanolamine (R02056, EC 2.1.1.17). Catalysed by phosphatidylethanolamine/phosphatidyl-N-methylethanolamine N-methyltransferase: LOTGIDRAFT_133377.
2) Phosphatidyl-N-methylethanolamine => Phosphatidyl-N-dimethylethanolamine. S-Adenosyl-L-methionine + Phosphatidyl-N-methylethanolamine <=> S-Adenosyl-L-homocysteine + Phosphatidyl-N-dimethylethanolamine (R03424, EC 2.1.1.71). Catalysed by phosphatidylethanolamine/phosphatidyl-N-methylethanolamine N-methyltransferase: LOTGIDRAFT_133377.
3) Phosphatidyl-N-dimethylethanolamine => Phosphatidylcholine. S-Adenosyl-L-methionine + Phosphatidyl-N-dimethylethanolamine <=> S-Adenosyl-L-homocysteine + Phosphatidylcholine (R01320, EC 2.1.1.71). Catalysed by phosphatidylethanolamine/phosphatidyl-N-methylethanolamine N-methyltransferase: LOTGIDRAFT_133377.

Phosphatidylethanolamine (PE) biosynthesis, ethanolamine => PE (module M00092, complete in this genome)
1) Ethanolamine => Ethanolamine phosphate. ATP + Ethanolamine <=> ADP + Ethanolamine phosphate (R01468, EC 2.7.1.82). Catalysed by ethanolamine kinase: LOTGIDRAFT_228190; choline/ethanolamine kinase: LOTGIDRAFT_116872.
2) Ethanolamine phosphate => CDP-ethanolamine. CTP + Ethanolamine phosphate <=> Diphosphate + CDP-ethanolamine (R02038, EC 2.7.7.14). Catalysed by ethanolamine-phosphate cytidylyltransferase: LOTGIDRAFT_177471.
3) CDP-ethanolamine => Phosphatidylethanolamine. CDP-ethanolamine + 1,2-Diacyl-sn-glycerol <=> CMP + Phosphatidylethanolamine (R02057, EC 2.7.8.1). Catalysed by ethanolaminephosphotransferase: LOTGIDRAFT_152421; choline/ethanolamine phosphotransferase: LOTGIDRAFT_136765.

Phosphatidylethanolamine (PE) biosynthesis, PA => PS => PE (module M00093, partly present)
1) Phosphatidate => CDP-diacylglycerol. CTP + Phosphatidate <=> Diphosphate + CDP-diacylglycerol (R01799, EC 2.7.7.41). Catalysed by phosphatidate cytidylyltransferase: LOTGIDRAFT_106077.
2) CDP-diacylglycerol => Phosphatidylserine. Reaction R01800. No gene is listed for this step.
3) Phosphatidylserine => Phosphatidylethanolamine. Phosphatidylserine <=> Phosphatidylethanolamine + CO2 (R02055, EC 4.1.1.65). Catalysed by phosphatidylserine decarboxylase: LOTGIDRAFT_208898.

Further reactions
Choline => Acetylcholine. Acetyl-CoA + Choline <=> CoA + Acetylcholine (R01023, EC 2.3.1.6). Catalysed by choline O-acetyltransferase: LOTGIDRAFT_107011.
Acetylcholine => Choline. Acetylcholine + H2O <=> Choline + Acetate (R01026, EC 3.1.1.7). Catalysed by acetylcholinesterase: LOTGIDRAFT_113809, LOTGIDRAFT_235796.
Phosphatidylcholine => Phosphatidate. Phosphatidylcholine + H2O <=> Phosphatidate + Choline (R01310, EC 3.1.4.4). Catalysed by phospholipase D1/2: LOTGIDRAFT_222671; phospholipase D3/4: LOTGIDRAFT_119020.
Phosphatidate => 1,2-Diacyl-sn-glycerol. Phosphatidate + H2O <=> 1,2-Diacyl-sn-glycerol + Orthophosphate (R02239, EC 3.1.3.4). Catalysed by phospholipid phosphatase: LOTGIDRAFT_117144, LOTGIDRAFT_129665, LOTGIDRAFT_137546, LOTGIDRAFT_237348; phosphatidate phosphatase LPIN: LOTGIDRAFT_171454; diacylglycerol diphosphate phosphatase / phosphatidate phosphatase: LOTGIDRAFT_238529.
1,2-Diacyl-sn-glycerol => Phosphatidate. ATP + 1,2-Diacyl-sn-glycerol <=> ADP + Phosphatidate (R02240, EC 2.7.1.107). Catalysed by diacylglycerol kinase (ATP): LOTGIDRAFT_107128, LOTGIDRAFT_110026, LOTGIDRAFT_164410, LOTGIDRAFT_169573.
Phosphatidylcholine => 1-Acyl-sn-glycero-3-phosphocholine. Phosphatidylcholine + H2O <=> 1-Acyl-sn-glycero-3-phosphocholine + Fatty acid (R01315, EC 3.1.1.4). Catalysed by secretory phospholipase A2: LOTGIDRAFT_135845, LOTGIDRAFT_222658, LOTGIDRAFT_54531; phospholipase B1, membrane-associated: LOTGIDRAFT_111188; cytosolic phospholipase A2: LOTGIDRAFT_52500; HRAS-like suppressor 3: LOTGIDRAFT_162789.
1-Acyl-sn-glycero-3-phosphocholine => Phosphatidylcholine. Acyl-CoA + 1-Acyl-sn-glycero-3-phosphocholine <=> CoA + Phosphatidylcholine (R01318, EC 2.3.1.23). Catalysed by lysophosphatidylcholine acyltransferase / lyso-PAF acetyltransferase: LOTGIDRAFT_217653; lysophospholipid acyltransferase 5: LOTGIDRAFT_105367.
Phosphatidylcholine => 2-Acyl-sn-glycero-3-phosphocholine. Phosphatidylcholine + H2O <=> 2-Acyl-sn-glycero-3-phosphocholine + Fatty acid (R01316, EC 3.1.1.32). Catalysed by HRAS-like suppressor 3: LOTGIDRAFT_162789.
1-Acyl-sn-glycero-3-phosphocholine => sn-Glycero-3-phosphocholine. 1-Acyl-sn-glycero-3-phosphocholine + H2O <=> sn-Glycero-3-phosphocholine + Fatty acid (R02746, EC 3.1.1.5). Catalysed by lysophospholipase III: LOTGIDRAFT_220528; phospholipase B1, membrane-associated: LOTGIDRAFT_111188; lysophospholipid hydrolase: LOTGIDRAFT_61439.
sn-Glycero-3-phosphocholine => sn-Glycerol 3-phosphate + Choline. sn-Glycero-3-phosphocholine + H2O <=> Choline + sn-Glycerol 3-phosphate (R01030, EC 3.1.4.2). Catalysed by glycerophosphocholine phosphodiesterase GPCPD1: LOTGIDRAFT_132728.
sn-Glycerol 3-phosphate <=> Glycerone phosphate. sn-Glycerol 3-phosphate + NAD+ <=> Glycerone phosphate + NADH + H+ (R00842, EC 1.1.1.8). Catalysed by glycerol-3-phosphate dehydrogenase (NAD+): LOTGIDRAFT_192340, LOTGIDRAFT_231803.
Glycerone phosphate => Acylglycerone phosphate. Acyl-CoA + Glycerone phosphate <=> CoA + Acylglycerone phosphate (R01013, EC 2.3.1.42). Catalysed by glyceronephosphate O-acyltransferase: LOTGIDRAFT_159917.
1-Acyl-sn-glycerol 3-phosphate => Phosphatidate. Phosphatidate + CoA <=> 1-Acyl-sn-glycerol 3-phosphate + Acyl-CoA (R02241, EC 2.3.1.51). Catalysed by lysophosphatidate acyltransferase: LOTGIDRAFT_142903; lysocardiolipin and lysophospholipid acyltransferase: LOTGIDRAFT_217193; lysophospholipid acyltransferase 1/2: LOTGIDRAFT_129765; lysophosphatidic acid acyltransferase / lysophosphatidylinositol acyltransferase: LOTGIDRAFT_121170, LOTGIDRAFT_121393; lysophosphatidiate acyltransferase: LOTGIDRAFT_219426.
sn-Glycerol 3-phosphate <=> Glycerone phosphate. sn-Glycerol 3-phosphate + FAD <=> Glycerone phosphate + FADH2 (R00848, EC 1.1.5.3). Catalysed by glycerol-3-phosphate dehydrogenase: LOTGIDRAFT_238523.
sn-Glycerol 3-phosphate => 1-Acyl-sn-glycerol 3-phosphate. sn-Glycerol 3-phosphate + Acyl-CoA <=> 1-Acyl-sn-glycerol 3-phosphate + CoA (R00851, EC 2.3.1.15). Catalysed by glycerol-3-phosphate O-acyltransferase 1/2: LOTGIDRAFT_112564; glycerol-3-phosphate O-acyltransferase 3/4: LOTGIDRAFT_140795.
CDP-glycerol => sn-Glycerol 3-phosphate. CDP-glycerol + H2O <=> CMP + sn-Glycerol 3-phosphate (R00855, EC 3.6.1.16). Catalysed by manganese-dependent ADP-ribose/CDP-alcohol diphosphatase: LOTGIDRAFT_149678.
Phosphatidylcholine => Phosphatidylserine. Phosphatidylcholine + L-Serine <=> Phosphatidylserine + Choline (R07377). Catalysed by phosphatidylserine synthase 1: LOTGIDRAFT_130060.
Phosphatidylserine => 2-Acyl-sn-glycero-3-phosphoserine. Phosphatidylserine + H2O <=> 2-Acyl-sn-glycero-3-phosphoserine + Fatty acid (R04034, EC 3.1.1.32). Catalysed by HRAS-like suppressor 3: LOTGIDRAFT_162789.
2-Acyl-sn-glycero-3-phosphocholine => sn-Glycero-3-phosphocholine. 2-Acyl-sn-glycero-3-phosphocholine + H2O <=> sn-Glycero-3-phosphocholine + Fatty acid (R02747, EC 3.1.1.5). Catalysed by lysophospholipase II: LOTGIDRAFT_152136; phospholipase B1, membrane-associated: LOTGIDRAFT_111188; lysophospholipid hydrolase: LOTGIDRAFT_61439.
Phosphatidylethanolamine => Phosphatidate. Phosphatidylethanolamine + H2O <=> Ethanolamine + Phosphatidate (R02051, EC 3.1.4.4). Catalysed by phospholipase D1/2: LOTGIDRAFT_222671; phospholipase D3/4: LOTGIDRAFT_119020.
Phosphatidylethanolamine => Ethanolamine phosphate + 1,2-Diacyl-sn-glycerol. Phosphatidylethanolamine + H2O <=> 1,2-Diacyl-sn-glycerol + Ethanolamine phosphate (R02052, EC 3.1.4.62). Catalysed by ceramide phosphoethanolamine synthase / phosphatidylethanolamine phospholipase C: LOTGIDRAFT_221916, LOTGIDRAFT_239747.
Ethanolamine phosphate => Acetaldehyde. Ethanolamine phosphate + H2O <=> Acetaldehyde + Ammonia + Orthophosphate (R00748, EC 4.2.3.2). Catalysed by ethanolamine-phosphate phospho-lyase: LOTGIDRAFT_210543, LOTGIDRAFT_81966.
Ethanolamine phosphate => N-Methylethanolamine phosphate. S-Adenosyl-L-methionine + Ethanolamine phosphate <=> S-Adenosyl-L-homocysteine + N-Methylethanolamine phosphate (R02037, EC 2.1.1.103). Catalysed by phosphoethanolamine N-methyltransferase: LOTGIDRAFT_219756.
N-Methylethanolamine phosphate => Phosphodimethylethanolamine. S-Adenosyl-L-methionine + N-Methylethanolamine phosphate <=> S-Adenosyl-L-homocysteine + Phosphodimethylethanolamine (R06868, EC 2.1.1.103). Catalysed by phosphoethanolamine N-methyltransferase: LOTGIDRAFT_219756.
Phosphodimethylethanolamine => Choline phosphate. S-Adenosyl-L-methionine + Phosphodimethylethanolamine <=> S-Adenosyl-L-homocysteine + Choline phosphate (R06869, EC 2.1.1.103). Catalysed by phosphoethanolamine N-methyltransferase: LOTGIDRAFT_219756.
Phosphatidylethanolamine => 1-Acyl-sn-glycero-3-phosphoethanolamine. Phosphatidylethanolamine + H2O <=> 1-Acyl-sn-glycero-3-phosphoethanolamine + Fatty acid (R02053, EC 3.1.1.4). Catalysed by secretory phospholipase A2: LOTGIDRAFT_135845, LOTGIDRAFT_222658, LOTGIDRAFT_54531; phospholipase B1, membrane-associated: LOTGIDRAFT_111188; cytosolic phospholipase A2: LOTGIDRAFT_52500; HRAS-like suppressor 3: LOTGIDRAFT_162789.
1-Acyl-sn-glycero-3-phosphoethanolamine => sn-Glycero-3-phosphoethanolamine. 1-Acyl-sn-glycero-3-phosphoethanolamine + H2O <=> Fatty acid + sn-Glycero-3-phosphoethanolamine (R03416, EC 3.1.1.5). Catalysed by phospholipase B1, membrane-associated: LOTGIDRAFT_111188; lysophospholipid hydrolase: LOTGIDRAFT_61439.
sn-Glycero-3-phosphoethanolamine => Ethanolamine + sn-Glycerol 3-phosphate. sn-Glycero-3-phosphoethanolamine + H2O <=> Ethanolamine + sn-Glycerol 3-phosphate (R01470, EC 3.1.4.2). Catalysed by glycerophosphocholine phosphodiesterase GPCPD1: LOTGIDRAFT_132728.
1-Acyl-sn-glycero-3-phosphoethanolamine => Phosphatidylethanolamine. Phosphatidylethanolamine + CoA <=> 1-Acyl-sn-glycero-3-phosphoethanolamine + Acyl-CoA (R04480, EC 2.3.1.23). Catalysed by lysophospholipid acyltransferase 5: LOTGIDRAFT_105367; lysophospholipid acyltransferase 1/2: LOTGIDRAFT_129765.
Phosphatidylethanolamine => 2-Acyl-sn-glycero-3-phosphoethanolamine. Phosphatidylethanolamine + H2O <=> 2-Acyl-sn-glycero-3-phosphoethanolamine + Fatty acid (R02054, EC 3.1.1.32). Catalysed by HRAS-like suppressor 3: LOTGIDRAFT_162789.
2-Acyl-sn-glycero-3-phosphoethanolamine => sn-Glycero-3-phosphoethanolamine. 2-Acyl-sn-glycero-3-phosphoethanolamine + H2O <=> Fatty acid + sn-Glycero-3-phosphoethanolamine (R03417, EC 3.1.1.5). Catalysed by lysophospholipase II: LOTGIDRAFT_152136; phospholipase B1, membrane-associated: LOTGIDRAFT_111188; lysophospholipid hydrolase: LOTGIDRAFT_61439.
Phosphatidylethanolamine => Phosphatidylserine. Phosphatidylethanolamine + L-Serine <=> Phosphatidylserine + Ethanolamine (R07376, EC 2.7.8.29). Catalysed by phosphatidylserine synthase 2: LOTGIDRAFT_103737.
CDP-diacylglycerol => Phosphatidylglycerophosphate. CDP-diacylglycerol + sn-Glycerol 3-phosphate <=> CMP + Phosphatidylglycerophosphate (R01801, EC 2.7.8.5). Catalysed by CDP-diacylglycerol---glycerol-3-phosphate 3-phosphatidyltransferase: LOTGIDRAFT_185397.
CDP-diacylglycerol + Phosphatidylglycerol => Cardiolipin. Phosphatidylglycerol + CDP-diacylglycerol <=> Cardiolipin + CMP (R02030, EC 2.7.8.41). Catalysed by cardiolipin synthase (CMP-forming): LOTGIDRAFT_107885.
Monolysocardiolipin => Cardiolipin. Acyl-CoA + Monolysocardiolipin <=> CoA + Cardiolipin (R09037, EC 2.3.1.-). Catalysed by monolysocardiolipin acyltransferase: LOTGIDRAFT_218317, LOTGIDRAFT_234000; lysocardiolipin and lysophospholipid acyltransferase: LOTGIDRAFT_217193.
CDP-diacylglycerol => 1-Phosphatidyl-D-myo-inositol. CDP-diacylglycerol + myo-Inositol <=> CMP + 1-Phosphatidyl-D-myo-inositol (R01802, EC 2.7.8.11). Catalysed by CDP-diacylglycerol--inositol 3-phosphatidyltransferase: LOTGIDRAFT_225546.
1-Acylglycerophosphoinositol => 1-Phosphatidyl-D-myo-inositol. Acyl-CoA + 1-Acylglycerophosphoinositol <=> CoA + 1-Phosphatidyl-D-myo-inositol (R09034, EC 2.3.1.-). Catalysed by lysocardiolipin and lysophospholipid acyltransferase: LOTGIDRAFT_217193; lysophospholipid acyltransferase 7: LOTGIDRAFT_155546; lysophosphatidic acid acyltransferase / lysophosphatidylinositol acyltransferase: LOTGIDRAFT_121170, LOTGIDRAFT_121393.
1-Acyl-sn-glycero-3-phosphoserine => Phosphatidylserine. Acyl-CoA + 1-Acyl-sn-glycero-3-phosphoserine <=> CoA + Phosphatidylserine (R09035, EC 2.3.1.-). Catalysed by lysophospholipid acyltransferase 5: LOTGIDRAFT_105367; lysophospholipid acyltransferase 1/2: LOTGIDRAFT_129765.
1-Acyl-sn-glycero-3-phosphoglycerol => Phosphatidylglycerol. Acyl-CoA + 1-Acyl-sn-glycero-3-phosphoglycerol <=> CoA + Phosphatidylglycerol (R09036, EC 2.3.1.-). Catalysed by lysophosphatidylcholine acyltransferase / lyso-PAF acetyltransferase: LOTGIDRAFT_217653; lysocardiolipin and lysophospholipid acyltransferase: LOTGIDRAFT_217193; lysophosphatidylglycerol acyltransferase 1: LOTGIDRAFT_219893.

Compounds on the reference map, across all species
Acyl-CoA; L-Serine; Acetaldehyde; sn-Glycerol 3-phosphate; Glycerone phosphate; Choline; Phosphatidylcholine; Ethanolamine; CDP-diacylglycerol; CDP-choline; Phosphatidylglycerol; Ethanolamine phosphate; Phosphatidylethanolamine; Phosphatidate; CDP-glycerol; CDP-ethanolamine; Choline phosphate; sn-Glycerol 1-phosphate; 1,2-Diacyl-sn-glycerol; sn-Glycero-3-phosphocholine; 1-Acyl-sn-glycerol 3-phosphate; 1-Phosphatidyl-D-myo-inositol; N-Methylethanolamine phosphate; sn-Glycero-3-phosphoethanolamine; Phosphatidyl-N-methylethanolamine; Acetylcholine; Phosphatidylserine; Acylglycerone phosphate; 1-Acylglycerophosphoinositol; L-Serine-phosphoethanolamine; Phosphatidylglycerophosphate; 2-Acyl-sn-glycerol 3-phosphate; 1-Acyl-sn-glycero-3-phosphocholine; 2-Acyl-sn-glycero-3-phosphocholine; Phosphatidyl-N-dimethylethanolamine; 1-Acyl-sn-glycero-3-phosphoethanolamine; 3-(O-Geranylgeranyl)-sn-glycerol 1-phosphate; 2,3-Bis-(O-geranylgeranyl)-sn-glycerol 1-phosphate; 2-Acyl-sn-glycero-3-phosphoethanolamine; 2-Acyl-sn-glycero-3-phosphoserine; Aminoacyl-phosphatidylglycerol; Cardiolipin; Triethanolamine; Diethanolamine; Phosphodimethylethanolamine; CDP-2,3-bis-(O-geranylgeranyl)-sn-glycerol; 1-Acyl-sn-glycero-3-phosphoserine; 1-Acyl-sn-glycero-3-phosphoglycerol; Monolysocardiolipin; Diacylglycerylhomoserine; Diacylglyceryl-N,N,N-trimethylhomoserine; 2,3-Bis-(O-geranylgeranyl)-sn-glycero-1-phospho-L-serine; 2,3-Bis-(O-phytanyl)-sn-glycerol 1-phosphate; Heptaprenylglyceryl phosphate; Heptaprenylglycerol; Diacetylheptaprenylglycerol

Modules complete in this genome
Phosphatidylcholine (PC) biosynthesis, choline => PC (M00090)
Phosphatidylcholine (PC) biosynthesis, PE => PC (M00091)
Phosphatidylethanolamine (PE) biosynthesis, ethanolamine => PE (M00092)

Related pathways
Glycolysis / Gluconeogenesis; Glycine, serine and threonine metabolism; Glycerolipid metabolism; Inositol phosphate metabolism; Glycosylphosphatidylinositol (GPI)-anchor biosynthesis; Ether lipid metabolism; Pyruvate metabolism
